Organism: Mus musculus (translated from human by orthology)
Evidence: text mining, prediction, high-throughput screens or automatic expansion of pathway diagrams; not curated as such by hand

Text-mined or predicted regulation:
- Transcription factors without a cited paper, each regulates transcription of [this gene product]: Arnt, Bmal1, Brf2, Cbx2, Cdx2, Cebpg, Epas1, Gata1, Gtf2b, Klf3, Maff, Meis1, Meis2, Nme2, Nr1h3, Pax8, Pou5f1, Sox11, Tcf4, Znf143 [ReMap, DoRothEA confidence D]; Cebpa, Sox2 [PAZAR, ReMap, DoRothEA confidence B]; Ctcf, Foxa1, Hnf4a [ENCODE-distal, PAZAR, DoRothEA confidence D]; E2f1, E2f4, Egr1, Fos, Mitf, Prdm14, Stat1, Tal1, Tfap2c [PAZAR, DoRothEA confidence D]; Ep300, Foxa2, Hnf4g, Jun, Jund, Max, Rad21, Rxra [ENCODE-distal]; Onecut1 [HOCOMOCO, JASPAR, ReMap, DoRothEA confidence C]; Setdb1 [ENCODE-proximal, ReMap, DoRothEA confidence D]

Target: Dnah14
Identifier: A0A571BGC3